Organism: Fusobacterium nucleatum sub nucleatum ATCC 25586, genome GCF_003019295.1 (Fusobacteriota); 2 of 8 orthologous groups of one pathway present.

- CysH, Phosphoadenylyl sulfate (PAPS) reductase (COG0175; EC 1.8.4.8): C7Y58_RS05300 (WP_011016392.1, 574 aa)
  [thioredoxin]-disulfide + sulfite + adenosine 3',5'-bisphosphate + 2 H(+) = [thioredoxin]-dithiol + 3'-phosphoadenylyl sulfate
- CysK, Cysteine synthase (COG0031; EC 2.5.1.47): C7Y58_RS08310 (WP_005901873.1, 336 aa), C7Y58_RS09120 (WP_147373177.1, 306 aa)
  O-acetyl-L-serine + hydrogen sulfide = L-cysteine + acetate
Not found in this genome: CysN (COG2895), MET3 (COG2046), CysC (COG0529), CysJ (COG0369), CysI (COG0155), CysE (COG1045)

Pathway or system: Cysteine biosynthesis.
